Transport, periplasmatic in Bacteroides plebeius M12 DSM 17135 (part 5 of 5)
Subsystem of AGORA2 Bacteroides plebeius M12 DSM 17135, a genome-scale metabolic model of Bacteroides plebeius M12 DSM 17135, version 2.01. It holds 843 reactions.

reaction | equation | compartment | EC | gene rule | PMID
R-6-Hydroxywarfarin diffusion extracellular to periplasm | R-6-Hydroxywarfarin [extracellular space] ⇌ R-6-Hydroxywarfarin [periplasm] | several | - | - | -
R-7-Hydroxy Warfarin Glucuronate diffusion extracellular to periplasm | R-7-Hydroxy Warfarin Glucuronate [extracellular space] ⇌ R-7-Hydroxy Warfarin Glucuronate [periplasm] | several | - | - | -
Glucuronate transport in via proton symport R-7-Hydroxy Warfarin Glucuronate, periplasmatic | R-7-Hydroxy Warfarin Glucuronate [periplasm] + H+ [periplasm] → R-7-Hydroxy Warfarin Glucuronate [cytosol] + H+ [cytosol] | several | - | - | -
beta-glucuronidase reaction product export R-7-Hydroxywarfarin, periplasmatic | R-7-Hydroxywarfarin [cytosol] → R-7-Hydroxywarfarin [periplasm] | several | - | - | -
R-7-Hydroxywarfarin diffusion extracellular to periplasm | R-7-Hydroxywarfarin [extracellular space] ⇌ R-7-Hydroxywarfarin [periplasm] | several | - | - | -
R-8-Hydroxywarfarin Glucuronate diffusion extracellular to periplasm | R-8-Hydroxywarfarin Glucuronate [extracellular space] ⇌ R-8-Hydroxywarfarin Glucuronate [periplasm] | several | - | - | -
Glucuronate transport in via proton symport R-8-Hydroxywarfarin Glucuronate, periplasmatic | R-8-Hydroxywarfarin Glucuronate [periplasm] + H+ [periplasm] → R-8-Hydroxywarfarin Glucuronate [cytosol] + H+ [cytosol] | several | - | - | -
beta-glucuronidase reaction product export R-8-Hydroxywarfarin, periplasmatic | R-8-Hydroxywarfarin [cytosol] → R-8-Hydroxywarfarin [periplasm] | several | - | - | -
R-8-Hydroxywarfarin diffusion extracellular to periplasm | R-8-Hydroxywarfarin [extracellular space] ⇌ R-8-Hydroxywarfarin [periplasm] | several | - | - | -
beta-glucuronidase reaction product export Sb-611855 (Intermediate Of M3), periplasmatic | Sb-611855 (Intermediate Of M3) [cytosol] → Sb-611855 (Intermediate Of M3) [periplasm] | several | - | - | -
Sb-611855 (Intermediate Of M3) diffusion extracellular to periplasm | Sb-611855 (Intermediate Of M3) [extracellular space] ⇌ Sb-611855 (Intermediate Of M3) [periplasm] | several | - | - | -
beta-glucuronidase reaction product export Sb_Y (Intermediate Of M4), periplasmatic | Sb_Y (Intermediate Of M4) [cytosol] → Sb_Y (Intermediate Of M4) [periplasm] | several | - | - | -
Sb_Y (Intermediate Of M4) diffusion extracellular to periplasm | Sb_Y (Intermediate Of M4) [extracellular space] ⇌ Sb_Y (Intermediate Of M4) [periplasm] | several | - | - | -
SCH 488128 diffusion extracellular to periplasm | SCH 488128 [extracellular space] ⇌ SCH 488128 [periplasm] | several | - | - | -
Glucuronate transport in via proton symport SCH 488128, periplasmatic | H+ [periplasm] + SCH 488128 [periplasm] → H+ [cytosol] + SCH 488128 [cytosol] | several | - | - | -
SCH 57871 Glucuronide diffusion extracellular to periplasm | SCH 57871 Glucuronide [extracellular space] ⇌ SCH 57871 Glucuronide [periplasm] | several | - | - | -
Glucuronate transport in via proton symport SCH 57871 Glucuronide, periplasmatic | H+ [periplasm] + SCH 57871 Glucuronide [periplasm] → H+ [cytosol] + SCH 57871 Glucuronide [cytosol] | several | - | - | -
beta-glucuronidase reaction product export SCH 57871, periplasmatic | SCH 57871 [cytosol] → SCH 57871 [periplasm] | several | - | - | -
SCH 57871 diffusion extracellular to periplasm | SCH 57871 [extracellular space] ⇌ SCH 57871 [periplasm] | several | - | - | -
Nw 1689 Acyl Glucuronide diffusion extracellular to periplasm | Nw 1689 Acyl Glucuronide [extracellular space] ⇌ Nw 1689 Acyl Glucuronide [periplasm] | several | - | - | -
Glucuronate transport in via proton symport Nw 1689 Acyl Glucuronide, periplasmatic | H+ [periplasm] + Nw 1689 Acyl Glucuronide [periplasm] → H+ [cytosol] + Nw 1689 Acyl Glucuronide [cytosol] | several | - | - | -
beta-glucuronidase reaction product export Nw 1689 (N-Dealkylated Safinamide), periplasmatic | Nw 1689 (N-Dealkylated Safinamide) [cytosol] → Nw 1689 (N-Dealkylated Safinamide) [periplasm] | several | - | - | -
Nw 1689 (N-Dealkylated Safinamide) diffusion extracellular to periplasm | Nw 1689 (N-Dealkylated Safinamide) [extracellular space] ⇌ Nw 1689 (N-Dealkylated Safinamide) [periplasm] | several | - | - | -
Sulfathiazole Glucuronide diffusion extracellular to periplasm | Sulfathiazole Glucuronide [extracellular space] ⇌ Sulfathiazole Glucuronide [periplasm] | several | - | - | -
Glucuronate transport in via proton symport Sulfathiazole Glucuronide, periplasmatic | H+ [periplasm] + Sulfathiazole Glucuronide [periplasm] → H+ [cytosol] + Sulfathiazole Glucuronide [cytosol] | several | - | - | -
beta-glucuronidase reaction product export Sulfathiazole, periplasmatic | Sulfathiazole [cytosol] → Sulfathiazole [periplasm] | several | - | - | -
Sulfathiazole diffusion extracellular to periplasm | Sulfathiazole [extracellular space] ⇌ Sulfathiazole [periplasm] | several | - | - | -
simvastatin-acyl-glucuronide diffusion extracellular to periplasm | simvastatin-acyl-glucuronide [extracellular space] ⇌ simvastatin-acyl-glucuronide [periplasm] | several | - | - | -
Glucuronate transport in via proton symport simvastatin-acyl-glucuronide, periplasmatic | H+ [periplasm] + simvastatin-acyl-glucuronide [periplasm] → H+ [cytosol] + simvastatin-acyl-glucuronide [cytosol] | several | - | - | -
2-Sulfamoylacetylphenol Glucuronide diffusion extracellular to periplasm | 2-Sulfamoylacetylphenol Glucuronide [extracellular space] ⇌ 2-Sulfamoylacetylphenol Glucuronide [periplasm] | several | - | - | -
Glucuronate transport in via proton symport 2-Sulfamoylacetylphenol Glucuronide, periplasmatic | H+ [periplasm] + 2-Sulfamoylacetylphenol Glucuronide [periplasm] → H+ [cytosol] + 2-Sulfamoylacetylphenol Glucuronide [cytosol] | several | - | - | -
beta-glucuronidase reaction product export 2-Sulfamoylacetylphenol, periplasmatic | 2-Sulfamoylacetylphenol [cytosol] → 2-Sulfamoylacetylphenol [periplasm] | several | - | - | -
2-Sulfamoylacetylphenol diffusion extracellular to periplasm | 2-Sulfamoylacetylphenol [extracellular space] ⇌ 2-Sulfamoylacetylphenol [periplasm] | several | - | - | -
beta-glucuronidase reaction product export simvastatin dihydroxy acid form, periplasmatic | simvastatin dihydroxy acid form [cytosol] → simvastatin dihydroxy acid form [periplasm] | several | - | - | -
simvastatin dihydroxy acid form diffusion extracellular to periplasm | simvastatin dihydroxy acid form [extracellular space] ⇌ simvastatin dihydroxy acid form [periplasm] | several | - | - | -
SN38 glucuronide diffusion extracellular to periplasm | SN38 glucuronide [extracellular space] ⇌ SN38 glucuronide [periplasm] | several | - | - | -
Glucuronate transport in via proton symport SN38 glucuronide, periplasmatic | H+ [periplasm] + SN38 glucuronide [periplasm] → H+ [cytosol] + SN38 glucuronide [cytosol] | several | - | - | -
beta-glucuronidase reaction product export SN-38 (active metabolite of irinotecan), periplasmatic | SN-38 [cytosol] → SN-38 [periplasm] | several | - | - | -
SN-38 diffusion extracellular to periplasm | SN-38 [extracellular space] ⇌ SN-38 [periplasm] | several | - | - | -
sulfate diffusion extracellular to periplasm | sulfate [extracellular space] ⇌ sulfate [periplasm] | several | - | - | -
sulfate transport in via proton symport, periplasmatic | H+ [periplasm] + sulfate [periplasm] ⇌ H+ [cytosol] + sulfate [cytosol] | several | - | - | -
Spermidine diffusion extracellular to periplasm | Spermidine [extracellular space] ⇌ Spermidine [periplasm] | several | - | - | -
spermidine transport via ABC system, periplasmatic | ATP [cytosol] + H2O [cytosol] + Spermidine [periplasm] → ADP [cytosol] + H+ [cytosol] + phosphate [cytosol] + Spermidine [cytosol] | several | 3.6.3.31 | - | -
Sulfinpyrazone Glucuronide diffusion extracellular to periplasm | Sulfinpyrazone Glucuronide [extracellular space] ⇌ Sulfinpyrazone Glucuronide [periplasm] | several | - | - | -
Glucuronate transport in via proton symport Sulfinpyrazone Glucuronide, periplasmatic | H+ [periplasm] + Sulfinpyrazone Glucuronide [periplasm] → H+ [cytosol] + Sulfinpyrazone Glucuronide [cytosol] | several | - | - | -
Sulfinpyrazone Sulfone Glucuronide diffusion extracellular to periplasm | Sulfinpyrazone Sulfone Glucuronide [extracellular space] ⇌ Sulfinpyrazone Sulfone Glucuronide [periplasm] | several | - | - | -
Glucuronate transport in via proton symport Sulfinpyrazone Sulfone Glucuronide, periplasmatic | H+ [periplasm] + Sulfinpyrazone Sulfone Glucuronide [periplasm] → H+ [cytosol] + Sulfinpyrazone Sulfone Glucuronide [cytosol] | several | - | - | -
beta-glucuronidase reaction product export Sulfinpyrazone Sulfone, periplasmatic | Sulfinpyrazone Sulfone [cytosol] → Sulfinpyrazone Sulfone [periplasm] | several | - | - | -
Sulfinpyrazone Sulfone diffusion extracellular to periplasm | Sulfinpyrazone Sulfone [extracellular space] ⇌ Sulfinpyrazone Sulfone [periplasm] | several | - | - | -
beta-glucuronidase reaction product export Sulfinpyrazone, periplasmatic | Sulfinpyrazone [cytosol] → Sulfinpyrazone [periplasm] | several | - | - | -
Sulfinpyrazone diffusion extracellular to periplasm | Sulfinpyrazone [extracellular space] ⇌ Sulfinpyrazone [periplasm] | several | - | - | -
Sorivudine diffusion extracellular to periplasm | Sorivudine [extracellular space] ⇌ Sorivudine [periplasm] | several | - | - | -
Sorivudine transport in via proton symport, periplasmatic | H+ [periplasm] + Sorivudine [periplasm] → H+ [cytosol] + Sorivudine [cytosol] | several | - | - | -
Sitagliptin M3 (Ether Glucuronide Conjugate Of A Hydroxylated Derivative) diffusion extracellular to periplasm | Sitagliptin M3 (Ether Glucuronide Conjugate Of A Hydroxylated Derivative) [extracellular space] ⇌ Sitagliptin M3 (Ether Glucuronide Conjugate Of A Hydroxylated Derivative) [periplasm] | several | - | - | -
Glucuronate transport in via proton symport Sitagliptin M3 (Ether Glucuronide Conjugate Of A Hydroxylated Derivative), periplasm... <Preview truncated at 128 characters> | H+ [periplasm] + Sitagliptin M3 (Ether Glucuronide Conjugate Of A Hydroxylated Derivative) [periplasm] → H+ [cytosol] + Sitagliptin M3 (Ether Glucuronide Conjugate Of A Hydroxylated Derivative) [cytosol] | several | - | - | -
Sitagliptin M4 (N-Carbomyl Glucuronide Conjugate) diffusion extracellular to periplasm | Sitagliptin M4 (N-Carbomyl Glucuronide Conjugate) [extracellular space] ⇌ Sitagliptin M4 (N-Carbomyl Glucuronide Conjugate) [periplasm] | several | - | - | -
Glucuronate transport in via proton symport Sitagliptin M4 (N-Carbomyl Glucuronide Conjugate), periplasmatic | H+ [periplasm] + Sitagliptin M4 (N-Carbomyl Glucuronide Conjugate) [periplasm] → H+ [cytosol] + Sitagliptin M4 (N-Carbomyl Glucuronide Conjugate) [cytosol] | several | - | - | -
beta-glucuronidase reaction product export Sitagliptin, periplasmatic | Sitagliptin [cytosol] → Sitagliptin [periplasm] | several | - | - | -
Sitagliptin diffusion extracellular to periplasm | Sitagliptin [extracellular space] ⇌ Sitagliptin [periplasm] | several | - | - | -
Stachyose diffusion extracellular to periplasm | Stachyose [extracellular space] ⇌ Stachyose [periplasm] | several | - | - | -
stachyose transport via ABC system (import), periplasmatic | ATP [cytosol] + H2O [cytosol] + Stachyose [periplasm] → ADP [cytosol] + H+ [cytosol] + phosphate [cytosol] + Stachyose [cytosol] | several | - | - | -
Succinate diffusion extracellular to periplasm | Succinate [extracellular space] ⇌ Succinate [periplasm] | several | - | - | -
succinate transport via proton symport, periplasmatic | H+ [periplasm] + Succinate [periplasm] ⇌ H+ [cytosol] + Succinate [cytosol] | several | - | - | -
Sucrose diffusion extracellular to periplasm | Sucrose [extracellular space] ⇌ Sucrose [periplasm] | several | - | - | -
sucrose transport in via proton symport, periplasmatic | H+ [periplasm] + Sucrose [periplasm] → H+ [cytosol] + Sucrose [cytosol] | several | - | - | -
S-4-Hydroxywarfarin Glucuronate diffusion extracellular to periplasm | S-4-Hydroxywarfarin Glucuronate [extracellular space] ⇌ S-4-Hydroxywarfarin Glucuronate [periplasm] | several | - | - | -
Glucuronate transport in via proton symport S-4-Hydroxywarfarin Glucuronate, periplasmatic | S-4-Hydroxywarfarin Glucuronate [periplasm] + H+ [periplasm] → S-4-Hydroxywarfarin Glucuronate [cytosol] + H+ [cytosol] | several | - | - | -
beta-glucuronidase reaction product export S-4-Hydroxywarfarin, periplasmatic | S-4-Hydroxywarfarin [cytosol] → S-4-Hydroxywarfarin [periplasm] | several | - | - | -
S-4-Hydroxywarfarin diffusion extracellular to periplasm | S-4-Hydroxywarfarin [extracellular space] ⇌ S-4-Hydroxywarfarin [periplasm] | several | - | - | -
S-6-Hydroxywarfarin Glucuronate diffusion extracellular to periplasm | S-6-Hydroxywarfarin Glucuronate [extracellular space] ⇌ S-6-Hydroxywarfarin Glucuronate [periplasm] | several | - | - | -
Glucuronate transport in via proton symport S-6-Hydroxywarfarin Glucuronate, periplasmatic | S-6-Hydroxywarfarin Glucuronate [periplasm] + H+ [periplasm] → S-6-Hydroxywarfarin Glucuronate [cytosol] + H+ [cytosol] | several | - | - | -
beta-glucuronidase reaction product export S-6-Hydroxywarfarin, periplasmatic | S-6-Hydroxywarfarin [cytosol] → S-6-Hydroxywarfarin [periplasm] | several | - | - | -
S-6-Hydroxywarfarin diffusion extracellular to periplasm | S-6-Hydroxywarfarin [extracellular space] ⇌ S-6-Hydroxywarfarin [periplasm] | several | - | - | -
N-(2-Methyl-3-Chlorophenyl)-Anthranilic Acid diffusion extracellular to periplasm | N-(2-Methyl-3-Chlorophenyl)-Anthranilic Acid [extracellular space] ⇌ N-(2-Methyl-3-Chlorophenyl)-Anthranilic Acid [periplasm] | several | - | - | -
Glucuronate transport in via proton symport N-(2-Methyl-3-Chlorophenyl)-Anthranilic Acid, periplasmatic | H+ [periplasm] + N-(2-Methyl-3-Chlorophenyl)-Anthranilic Acid [periplasm] → H+ [cytosol] + N-(2-Methyl-3-Chlorophenyl)-Anthranilic Acid [cytosol] | several | - | - | -
Taurine diffusion extracellular to periplasm | Taurine [extracellular space] ⇌ Taurine [periplasm] | several | - | - | -
Taurocholate diffusion extracellular to periplasm | taurocholate [extracellular space] ⇌ taurocholate [periplasm] | several | - | - | -
taurochenodeoxycholate diffusion extracellular to periplasm | taurochenodeoxycholate [extracellular space] ⇌ taurochenodeoxycholate [periplasm] | several | - | - | -
Troglitazone Glucuronide diffusion extracellular to periplasm | Troglitazone Glucuronide [extracellular space] ⇌ Troglitazone Glucuronide [periplasm] | several | - | - | -
Glucuronate transport in via proton symport Troglitazone Glucuronide, periplasmatic | H+ [periplasm] + Troglitazone Glucuronide [periplasm] → H+ [cytosol] + Troglitazone Glucuronide [cytosol] | several | - | - | -
beta-glucuronidase reaction product export Troglitazone, periplasmatic | Troglitazone [cytosol] → Troglitazone [periplasm] | several | - | - | -
Troglitazone diffusion extracellular to periplasm | Troglitazone [extracellular space] ⇌ Troglitazone [periplasm] | several | - | - | -
beta-glucuronidase reaction product export thiomethyl-sulphoxide-conjugate-acetaminophen, periplasmatic | thiomethyl-sulphoxide-conjugate-acetaminophen [cytosol] → thiomethyl-sulphoxide-conjugate-acetaminophen [periplasm] | several | - | - | -
thiomethyl-sulphoxide-conjugate-acetaminophen diffusion extracellular to periplasm | thiomethyl-sulphoxide-conjugate-acetaminophen [extracellular space] ⇌ thiomethyl-sulphoxide-conjugate-acetaminophen [periplasm] | several | - | - | -
Thymidine diffusion extracellular to periplasm | Thymidine [extracellular space] ⇌ Thymidine [periplasm] | several | - | - | -
Thymidine Transport in via Proton Symport Reversible, periplasmatic | H+ [periplasm] + Thymidine [periplasm] ⇌ H+ [cytosol] + Thymidine [cytosol] | several | - | - | -
beta-glucuronidase reaction product export Tolfenamic Acid 1A, periplasmatic | Tolfenamic Acid 1A [cytosol] → Tolfenamic Acid 1A [periplasm] | several | - | - | -
Tolfenamic Acid 1A diffusion extracellular to periplasm | Tolfenamic Acid 1A [extracellular space] ⇌ Tolfenamic Acid 1A [periplasm] | several | - | - | -
beta-glucuronidase reaction product export Tolfenamic Acid 1B, periplasmatic | Tolfenamic Acid 1B [cytosol] → Tolfenamic Acid 1B [periplasm] | several | - | - | -
Tolfenamic Acid 1B diffusion extracellular to periplasm | Tolfenamic Acid 1B [extracellular space] ⇌ Tolfenamic Acid 1B [periplasm] | several | - | - | -
beta-glucuronidase reaction product export Tolfenamic Acid 1X, periplasmatic | Tolfenamic Acid 1X [cytosol] → Tolfenamic Acid 1X [periplasm] | several | - | - | -
Tolfenamic Acid 1X diffusion extracellular to periplasm | Tolfenamic Acid 1X [extracellular space] ⇌ Tolfenamic Acid 1X [periplasm] | several | - | - | -
beta-glucuronidase reaction product export Tolfenamic Acid 2A, periplasmatic | Tolfenamic Acid 2A [cytosol] → Tolfenamic Acid 2A [periplasm] | several | - | - | -
Tolfenamic Acid 2A diffusion extracellular to periplasm | Tolfenamic Acid 2A [extracellular space] ⇌ Tolfenamic Acid 2A [periplasm] | several | - | - | -
beta-glucuronidase reaction product export Tolfenamic Acid 2, periplasmatic | Tolfenamic Acid 2 [cytosol] → Tolfenamic Acid 2 [periplasm] | several | - | - | -
Tolfenamic Acid 2 diffusion extracellular to periplasm | Tolfenamic Acid 2 [extracellular space] ⇌ Tolfenamic Acid 2 [periplasm] | several | - | - | -
beta-glucuronidase reaction product export Tolfenamic Acid 3, periplasmatic | Tolfenamic Acid 3 [cytosol] → Tolfenamic Acid 3 [periplasm] | several | - | - | -
Tolfenamic Acid 3 diffusion extracellular to periplasm | Tolfenamic Acid 3 [extracellular space] ⇌ Tolfenamic Acid 3 [periplasm] | several | - | - | -
beta-glucuronidase reaction product export Tolfenamic Acid 4, periplasmatic | Tolfenamic Acid 4 [cytosol] → Tolfenamic Acid 4 [periplasm] | several | - | - | -
Tolfenamic Acid 4 diffusion extracellular to periplasm | Tolfenamic Acid 4 [extracellular space] ⇌ Tolfenamic Acid 4 [periplasm] | several | - | - | -
N-(2-Hydroxymethyl-3-Chlorophenyl)-Anthranilic Acid  diffusion extracellular to periplasm | N-(2-Hydroxymethyl-3-Chlorophenyl)-Anthranilic Acid [extracellular space] ⇌ N-(2-Hydroxymethyl-3-Chlorophenyl)-Anthranilic Acid [periplasm] | several | - | - | -
Glucuronate transport in via proton symport N-(2-Hydroxymethyl-3-Chlorophenyl)-Anthranilic Acid, periplasmatic | H+ [periplasm] + N-(2-Hydroxymethyl-3-Chlorophenyl)-Anthranilic Acid [periplasm] → H+ [cytosol] + N-(2-Hydroxymethyl-3-Chlorophenyl)-Anthranilic Acid [cytosol] | several | - | - | -
N-(2-Hydroxymethyl-3-Chloro-4-Hydroxyphenyl)-Anthranilic Acid  diffusion extracellular to periplasm | N-(2-Hydroxymethyl-3-Chloro-4-Hydroxyphenyl)-Anthranilic Acid [extracellular space] ⇌ N-(2-Hydroxymethyl-3-Chloro-4-Hydroxyphenyl)-Anthranilic Acid [periplasm] | several | - | - | -
Glucuronate transport in via proton symport N-(2-Hydroxymethyl-3-Chloro-4-Hydroxyphenyl)-Anthranilic Acid, periplasmatic | H+ [periplasm] + N-(2-Hydroxymethyl-3-Chloro-4-Hydroxyphenyl)-Anthranilic Acid [periplasm] → H+ [cytosol] + N-(2-Hydroxymethyl-3-Chloro-4-Hydroxyphenyl)-Anthranilic Acid [cytosol] | several | - | - | -
N-(2-Formyl-3-Chlorophenyl) Anthranilic Acid  diffusion extracellular to periplasm | N-(2-Formyl-3-Chlorophenyl) Anthranilic Acid [extracellular space] ⇌ N-(2-Formyl-3-Chlorophenyl) Anthranilic Acid [periplasm] | several | - | - | -
Glucuronate transport in via proton symport N-(2-Formyl-3-Chlorophenyl) Anthranilic Acid, periplasmatic | H+ [periplasm] + N-(2-Formyl-3-Chlorophenyl) Anthranilic Acid [periplasm] → H+ [cytosol] + N-(2-Formyl-3-Chlorophenyl) Anthranilic Acid [cytosol] | several | - | - | -
Tolfenamic Acid M4A diffusion extracellular to periplasm | Tolfenamic Acid M4A [extracellular space] ⇌ Tolfenamic Acid M4A [periplasm] | several | - | - | -
Glucuronate transport in via proton symport Tolfenamic Acid M4A, periplasmatic | H+ [periplasm] + Tolfenamic Acid M4A [periplasm] → H+ [cytosol] + Tolfenamic Acid M4A [cytosol] | several | - | - | -
N-(2-Methyl-3- Chloro-4-Hydroxyphenyl)-Anthranilic Acid  diffusion extracellular to periplasm | N-(2-Methyl-3- Chloro-4-Hydroxyphenyl)-Anthranilic Acid [extracellular space] ⇌ N-(2-Methyl-3- Chloro-4-Hydroxyphenyl)-Anthranilic Acid [periplasm] | several | - | - | -
Glucuronate transport in via proton symport N-(2-Methyl-3- Chloro-4-Hydroxyphenyl)-Anthranilic Acid, periplasmatic | H+ [periplasm] + N-(2-Methyl-3- Chloro-4-Hydroxyphenyl)-Anthranilic Acid [periplasm] → H+ [cytosol] + N-(2-Methyl-3- Chloro-4-Hydroxyphenyl)-Anthranilic Acid [cytosol] | several | - | - | -
Tolfenamic Acid M5A diffusion extracellular to periplasm | Tolfenamic Acid M5A [extracellular space] ⇌ Tolfenamic Acid M5A [periplasm] | several | - | - | -
Glucuronate transport in via proton symport Tolfenamic Acid M5A, periplasmatic | H+ [periplasm] + Tolfenamic Acid M5A [periplasm] → H+ [cytosol] + Tolfenamic Acid M5A [cytosol] | several | - | - | -
Tolfenamic Acid M5B diffusion extracellular to periplasm | Tolfenamic Acid M5B [extracellular space] ⇌ Tolfenamic Acid M5B [periplasm] | several | - | - | -
Glucuronate transport in via proton symport Tolfenamic Acid M5B, periplasmatic | H+ [periplasm] + Tolfenamic Acid M5B [periplasm] → H+ [cytosol] + Tolfenamic Acid M5B [cytosol] | several | - | - | -
N-(2-Methyl-3-Chloro-5-Hydroxyphenyl)-Anthranilic Acid  diffusion extracellular to periplasm | N-(2-Methyl-3-Chloro-5-Hydroxyphenyl)-Anthranilic Acid [extracellular space] ⇌ N-(2-Methyl-3-Chloro-5-Hydroxyphenyl)-Anthranilic Acid [periplasm] | several | - | - | -
Glucuronate transport in via proton symport N-(2-Methyl-3-Chloro-5-Hydroxyphenyl)-Anthranilic Acid, periplasmatic | H+ [periplasm] + N-(2-Methyl-3-Chloro-5-Hydroxyphenyl)-Anthranilic Acid [periplasm] → H+ [cytosol] + N-(2-Methyl-3-Chloro-5-Hydroxyphenyl)-Anthranilic Acid [cytosol] | several | - | - | -
beta-glucuronidase reaction product export N-(2-Methyl-3-Chloro-5-Hydroxyphenyl)-Anthranilic Acid, periplasmatic | N-(2-Methyl-3-Chloro-5-Hydroxyphenyl)-Anthranilic Acid [cytosol] → N-(2-Methyl-3-Chloro-5-Hydroxyphenyl)-Anthranilic Acid [periplasm] | several | - | - | -
N-(2-Carboxy-3-Chlorophenyl)-Anthranilic Acid  diffusion extracellular to periplasm | N-(2-Carboxy-3-Chlorophenyl)-Anthranilic Acid [extracellular space] ⇌ N-(2-Carboxy-3-Chlorophenyl)-Anthranilic Acid [periplasm] | several | - | - | -
Glucuronate transport in via proton symport N-(2-Carboxy-3-Chlorophenyl)-Anthranilic Acid, periplasmatic | H+ [periplasm] + N-(2-Carboxy-3-Chlorophenyl)-Anthranilic Acid [periplasm] → H+ [cytosol] + N-(2-Carboxy-3-Chlorophenyl)-Anthranilic Acid [cytosol] | several | - | - | -
N-(2-Methyl-3-Chloro-4-Metoxyphenyl)-Anthranilic Acid  diffusion extracellular to periplasm | N-(2-Methyl-3-Chloro-4-Metoxyphenyl)-Anthranilic Acid [extracellular space] ⇌ N-(2-Methyl-3-Chloro-4-Metoxyphenyl)-Anthranilic Acid [periplasm] | several | - | - | -
Glucuronate transport in via proton symport N-(2-Methyl-3-Chloro-4-Metoxyphenyl)-Anthranilic Acid, periplasmatic | H+ [periplasm] + N-(2-Methyl-3-Chloro-4-Metoxyphenyl)-Anthranilic Acid [periplasm] → H+ [cytosol] + N-(2-Methyl-3-Chloro-4-Metoxyphenyl)-Anthranilic Acid [cytosol] | several | - | - | -
beta-glucuronidase reaction product export Tolfenamic Acid, periplasmatic | Tolfenamic Acid [cytosol] → Tolfenamic Acid [periplasm] | several | - | - | -
Tolfenamic Acid diffusion extracellular to periplasm | Tolfenamic Acid [extracellular space] ⇌ Tolfenamic Acid [periplasm] | several | - | - | -
Telmisartan Glucuronide diffusion extracellular to periplasm | Telmisartan Glucuronide [extracellular space] ⇌ Telmisartan Glucuronide [periplasm] | several | - | - | -
Glucuronate transport in via proton symport Telmisartan Glucuronide, periplasmatic | H+ [periplasm] + Telmisartan Glucuronide [periplasm] → H+ [cytosol] + Telmisartan Glucuronide [cytosol] | several | - | - | -
beta-glucuronidase reaction product export Telmisartan, periplasmatic | Telmisartan [cytosol] → Telmisartan [periplasm] | several | - | - | -
Telmisartan diffusion extracellular to periplasm | Telmisartan [extracellular space] ⇌ Telmisartan [periplasm] | several | - | - | -
beta-glucuronidase reaction product export thiomethyl-conjugate-acetaminophen, periplasmatic | thiomethyl-conjugate-acetaminophen [cytosol] → thiomethyl-conjugate-acetaminophen [periplasm] | several | - | - | -
thiomethyl-conjugate-acetaminophen diffusion extracellular to periplasm | thiomethyl-conjugate-acetaminophen [extracellular space] ⇌ thiomethyl-conjugate-acetaminophen [periplasm] | several | - | - | -
Tolcapone N-Acetyl Amino Glucuronide diffusion extracellular to periplasm | Tolcapone N-Acetyl Amino Glucuronide [extracellular space] ⇌ Tolcapone N-Acetyl Amino Glucuronide [periplasm] | several | - | - | -
Glucuronate transport in via proton symport Tolcapone N-Acetyl Amino Glucuronide, periplasmatic | H+ [periplasm] + Tolcapone N-Acetyl Amino Glucuronide [periplasm] → H+ [cytosol] + Tolcapone N-Acetyl Amino Glucuronide [cytosol] | several | - | - | -
beta-glucuronidase reaction product export Tolcapone N-Acetyl Amino Metabolite, periplasmatic | Tolcapone N-Acetyl Amino Metabolite [cytosol] → Tolcapone N-Acetyl Amino Metabolite [periplasm] | several | - | - | -
Tolcapone N-Acetyl Amino Metabolite diffusion extracellular to periplasm | Tolcapone N-Acetyl Amino Metabolite [extracellular space] ⇌ Tolcapone N-Acetyl Amino Metabolite [periplasm] | several | - | - | -
Tolcapone Amine Glucuronide diffusion extracellular to periplasm | Tolcapone Amine Glucuronide [extracellular space] ⇌ Tolcapone Amine Glucuronide [periplasm] | several | - | - | -
Glucuronate transport in via proton symport Tolcapone Amine Glucuronide, periplasmatic | H+ [periplasm] + Tolcapone Amine Glucuronide [periplasm] → H+ [cytosol] + Tolcapone Amine Glucuronide [cytosol] | several | - | - | -
beta-glucuronidase reaction product export Tolcapone Amine Derivative, periplasmatic | Tolcapone Amine Derivative [cytosol] → Tolcapone Amine Derivative [periplasm] | several | - | - | -
Tolcapone Amine Derivative diffusion extracellular to periplasm | Tolcapone Amine Derivative [extracellular space] ⇌ Tolcapone Amine Derivative [periplasm] | several | - | - | -
Tolcapone 3-Beta-D-Glucuronide diffusion extracellular to periplasm | Tolcapone 3-Beta-D-Glucuronide [extracellular space] ⇌ Tolcapone 3-Beta-D-Glucuronide [periplasm] | several | - | - | -
Glucuronate transport in via proton symport Tolcapone 3-Beta-D-Glucuronide, periplasmatic | H+ [periplasm] + Tolcapone 3-Beta-D-Glucuronide [periplasm] → H+ [cytosol] + Tolcapone 3-Beta-D-Glucuronide [cytosol] | several | - | - | -
beta-glucuronidase reaction product export Tolcapone?Ñ?è, periplasmatic | Tolcapone [cytosol] → Tolcapone [periplasm] | several | - | - | -
Tolcapone?Ñ?è diffusion extracellular to periplasm | Tolcapone [extracellular space] ⇌ Tolcapone [periplasm] | several | - | - | -
beta-glucuronidase reaction product export Tempol Hydroxylamine, periplasmatic | Tempol Hydroxylamine [cytosol] → Tempol Hydroxylamine [periplasm] | several | - | - | -
Tempol Hydroxylamine diffusion extracellular to periplasm | Tempol Hydroxylamine [extracellular space] ⇌ Tempol Hydroxylamine [periplasm] | several | - | - | -
Tempol 1-O-Glucuronide And 4-O-Glucoside diffusion extracellular to periplasm | Tempol 1-O-Glucuronide And 4-O-Glucoside [extracellular space] ⇌ Tempol 1-O-Glucuronide And 4-O-Glucoside [periplasm] | several | - | - | -
Glucuronate transport in via proton symport Tempol 1-O-Glucuronide And 4-O-Glucoside, periplasmatic | H+ [periplasm] + Tempol 1-O-Glucuronide And 4-O-Glucoside [periplasm] → H+ [cytosol] + Tempol 1-O-Glucuronide And 4-O-Glucoside [cytosol] | several | - | - | -
Tempol 4-O-Glucuronide diffusion extracellular to periplasm | Tempol 4-O-Glucuronide [extracellular space] ⇌ Tempol 4-O-Glucuronide [periplasm] | several | - | - | -
Glucuronate transport in via proton symport Tempol 4-O-Glucuronide, periplasmatic | H+ [periplasm] + Tempol 4-O-Glucuronide [periplasm] → H+ [cytosol] + Tempol 4-O-Glucuronide [cytosol] | several | - | - | -
beta-glucuronidase reaction product export Tempol 4-O-Glucoside, periplasmatic | Tempol 4-O-Glucoside [cytosol] → Tempol 4-O-Glucoside [periplasm] | several | - | - | -
Tempol 4-O-Glucoside diffusion extracellular to periplasm | Tempol 4-O-Glucoside [extracellular space] ⇌ Tempol 4-O-Glucoside [periplasm] | several | - | - | -
thiomethyl-sulphoxide-acetaminophen-glucuronide diffusion extracellular to periplasm | thiomethyl-sulphoxide-acetaminophen-glucuronide [extracellular space] ⇌ thiomethyl-sulphoxide-acetaminophen-glucuronide [periplasm] | several | - | - | -
Glucuronate transport in via proton symport thiomethyl-sulphoxide-acetaminophen-glucuronide, periplasmatic | H+ [periplasm] + thiomethyl-sulphoxide-acetaminophen-glucuronide [periplasm] → H+ [cytosol] + thiomethyl-sulphoxide-acetaminophen-glucuronide [cytosol] | several | - | - | -
Uridine diffusion extracellular to periplasm | Uridine [extracellular space] ⇌ Uridine [periplasm] | several | - | - | -
Uridine Transport in via Proton Symport Reversible, periplasmatic | H+ [periplasm] + Uridine [periplasm] ⇌ H+ [cytosol] + Uridine [cytosol] | several | - | - | -
L-valine diffusion extracellular to periplasm | L-valine [extracellular space] ⇌ L-valine [periplasm] | several | - | - | -
L-valine reversible transport via proton symport, periplasmatic | H+ [periplasm] + L-valine [periplasm] ⇌ H+ [cytosol] + L-valine [cytosol] | several | - | - | -
Xanthine diffusion extracellular to periplasm | Xanthine [extracellular space] ⇌ Xanthine [periplasm] | several | - | - | -
xanthine transport in via proton symport, periplasmatic | H+ [periplasm] + Xanthine [periplasm] → H+ [cytosol] + Xanthine [cytosol] | several | - | - | -
aldehydo-D-xylose diffusion extracellular to periplasm | aldehydo-D-xylose [extracellular space] ⇌ aldehydo-D-xylose [periplasm] | several | - | - | -
D-xylose transport via ABC system, periplasmatic | ATP [cytosol] + H2O [cytosol] + aldehydo-D-xylose [periplasm] → ADP [cytosol] + H+ [cytosol] + phosphate [cytosol] + aldehydo-D-xylose [cytosol] | several | - | - | -
D-Xylose Reversible Transport, periplasmatic | aldehydo-D-xylose [periplasm] ⇌ aldehydo-D-xylose [cytosol] | several | - | - | -